D-ribose degradation in Zygotorulaspora mrakii

Class: Carbohydrate metabolism. Proteins placed by automatic annotation (unreviewed entries).

Sub-pathway: D-ribose 5-phosphate from beta-D-ribopyranose
Step 2 of 2: ribokinase (EC 2.7.1.15). Genes: RBK1 (HG535_0A01550, A0A7H9AVN2)
  D-ribose + ATP = D-ribose 5-phosphate + ADP + H(+) [RHEA:13697]
